D-Glutamine and D-glutamate metabolism in Anabaena variabilis (strain ATCC 29413 / PCC 7937)
Subsystem of Path2Models BMID000000140898, a genome-scale metabolic model of Anabaena variabilis (strain ATCC 29413 / PCC 7937). It holds 7 reactions and 19 genes.
The model assigns no subsystems; reactions are grouped by the KEGG pathway of their KEGG reaction, so a group may be only a fragment of its pathway. Arrows are two-way because the pipeline did not curate directions.

- H2O + L-glutamine zwitterion ⇌ NH4(+) + L-glutamate in the intracellular. L-Glutamine amidohydrolase (EC 1.4.1.13, 1.4.7.1, 3.5.1.2, 3.5.1.38, 4.3.3.6, 6.3.5.4, 6.3.5.5), encoded by Ava_0966 or Ava_2446 or Ava_0147 or MetaCyc_GCY3_976_MONOMER or MetaCyc_GCY3_1308_MONOMER or MetaCyc_GCY3_1912_MONOMER or MetaCyc_GCY3_2474_MONOMER or MetaCyc_GCY3_4466_MONOMER.
- H2O + NADP(+) + L-glutamate ⇌ H(+) + NH4(+) + 2-oxoglutarate + NADPH in the intracellular. L-Glutamate:NADP+ oxidoreductase (deaminating) (EC 1.4.1.13, 1.4.1.2, 1.4.1.3, 1.4.1.4), encoded by Ava_1204 or Ava_4115 or Ava_2127 or MetaCyc_GCY3_1217_MONOMER or MetaCyc_GCY3_4163_MONOMER.
- H2O + NAD(+) + L-glutamate ⇌ H(+) + NADH(2-) + NH4(+) + 2-oxoglutarate in the intracellular. L-glutamate:NAD+ oxidoreductase (deaminating) (EC 1.4.1.2, 1.4.1.3, 1.4.1.4), encoded by Ava_1204 or Ava_4115 or Ava_2127.
- NH4(+) + D-glutamate ⇌ D-glutamine + H2O in the intracellular. D-Glutamine amidohydrolase (EC 3.5.1.2, 3.5.1.35, 3.5.1.38), encoded by Ava_0966 or Ava_2446.
- L-glutamate ⇌ D-glutamate in the intracellular. glutamate racemase (EC 5.1.1.3), encoded by Ava_1467 or MetaCyc_GCY3_1483_MONOMER.
- H(+) + ADP + phosphate + UDP-N-acetylmuramoyl-L-alanyl-D-glutamate(4-) ⇌ UDP-N-acetylmuramoyl-L-alaninate(3-) + ATP + D-glutamate in the intracellular. UDP-N-acetylmuramoyl-L-alanine:D-glutamate ligase(ADP-forming) (EC 6.3.2.9), encoded by Ava_0793 or MetaCyc_GCY3_797_MONOMER.
- H(+) + UDP-N-acetylmuramoyl-L-alaninate(3-) + ADP + phosphate ⇌ ATP + L-alanine zwitterion + UDP-N-acetyl-alpha-D-muramate in the intracellular. UDP-N-acetylmuramate:L-alanine ligase (ADP-forming) (EC 6.3.2.8), encoded by Ava_2320 or MetaCyc_GCY3_2347_MONOMER.